Sulfate assimilation in Bombus bifarius

Class: Sulfur metabolism. Proteins placed by automatic annotation (unreviewed entries).

Member: sulfate adenylyltransferase (EC 2.7.7.4). Genes: LOC117211438 (A0A6P8N9B7), LOC117216924 (A0A6P8NFP2)
  sulfate + ATP + H(+) = adenosine 5'-phosphosulfate + diphosphate [RHEA:18133]
